Pathway: Steroid biosynthesis - Geotrypetes seraphini (Gaboon caecilian)
KEGG pathway gsh00100
Organism: Geotrypetes seraphini (Gaboon caecilian) (Eukaryotes > Animals > Amphibians > Gymnophiona)
Derived from the reference map by orthology, which does not show that the pathway is active here.
Class: Metabolism > Lipid metabolism

## Cholesterol biosynthesis, FPP => cholesterol (module M00101, complete in this genome)
1) trans,trans-Farnesyl diphosphate => Presqualene diphosphate. 2 trans,trans-Farnesyl diphosphate <=> Diphosphate + Presqualene diphosphate (R00702, EC 2.5.1.21). Catalysed by farnesyl-diphosphate farnesyltransferase: 117356714, 117356715, 117357542.
2) Presqualene diphosphate => Squalene. Presqualene diphosphate + NADPH + H+ <=> Diphosphate + Squalene + NADP+ (R02872, EC 2.5.1.21). Catalysed by farnesyl-diphosphate farnesyltransferase: 117356714, 117356715, 117357542.
3) Squalene => (S)-2,3-Epoxysqualene. Squalene + Oxygen + [Reduced NADPH---hemoprotein reductase] <=> (S)-2,3-Epoxysqualene + [Oxidized NADPH---hemoprotein reductase] + H2O (R02874, EC 1.14.14.17). Catalysed by squalene monooxygenase: SQLE (117353551).
4) (S)-2,3-Epoxysqualene <=> Lanosterol (R03199, EC 5.4.99.7). Catalysed by lanosterol synthase: LSS (117361610).
5) Lanosterol => 4,4-Dimethyl-5alpha-cholesta-8,14,24-trien-3beta-ol. Lanosterol + 3 [Reduced NADPH---hemoprotein reductase] + 3 Oxygen <=> 4,4-Dimethyl-5alpha-cholesta-8,14,24-trien-3beta-ol + Formate + 3 [Oxidized NADPH---hemoprotein reductase] + 4 H2O (R05640, EC 1.14.14.154). Catalysed by sterol 14alpha-demethylase: CYP51A1 (117354169).
6) 4,4-Dimethyl-5alpha-cholesta-8,14,24-trien-3beta-ol => 14-Demethyllanosterol. 14-Demethyllanosterol + NADP+ <=> 4,4-Dimethyl-5alpha-cholesta-8,14,24-trien-3beta-ol + NADPH + H+ (R05639, EC 1.3.1.70). Catalysed by Delta14-sterol reductase: TM7SF2 (117364583); Delta14-sterol reductase (lamin-B receptor): LBR (117356893).
7) 14-Demethyllanosterol => 4alpha-Methylzymosterol-4-carboxylate. 14-Demethyllanosterol + 6 Ferrocytochrome b5 + 3 Oxygen + 6 H+ <=> 4alpha-Methylzymosterol-4-carboxylate + 6 Ferricytochrome b5 + 4 H2O (R07509, EC 1.14.18.9). Catalysed by methylsterol monooxygenase: MSMO1 (117351893).
8) 4alpha-Methylzymosterol-4-carboxylate => 3-Keto-4-methylzymosterol. 4alpha-Methylzymosterol-4-carboxylate + NADP+ <=> 3-Keto-4-methylzymosterol + NADPH + H+ + CO2 (R07494, EC 1.1.1.170). Catalysed by sterol-4alpha-carboxylate 3-dehydrogenase (decarboxylating): NSDHL (117361418).
9) 3-Keto-4-methylzymosterol => 4alpha-Methylzymosterol. 3-Keto-4-methylzymosterol + NADPH + H+ <=> 4alpha-Methylzymosterol + NADP+ (R07495, EC 1.1.1.270). Catalysed by 17beta-estradiol 17-dehydrogenase / 3beta-hydroxysteroid 3-dehydrogenase: HSD17B7 (117368162).
10) 4alpha-Methylzymosterol => 4alpha-Carboxy-5alpha-cholesta-8,24-dien-3beta-ol. 4alpha-Methylzymosterol + 6 Ferrocytochrome b5 + 3 Oxygen + 6 H+ <=> 4alpha-Carboxy-5alpha-cholesta-8,24-dien-3beta-ol + 6 Ferricytochrome b5 + 4 H2O (R12403, EC 1.14.18.9). Catalysed by methylsterol monooxygenase: MSMO1.
11) 4alpha-Carboxy-5alpha-cholesta-8,24-dien-3beta-ol => Zymosterone. 4alpha-Carboxy-5alpha-cholesta-8,24-dien-3beta-ol + NADP+ <=> Zymosterone + NADPH + H+ + CO2 (R12404, EC 1.1.1.170). Catalysed by sterol-4alpha-carboxylate 3-dehydrogenase (decarboxylating): NSDHL.
12) Zymosterone => Zymosterol. Zymosterone + NADPH + H+ <=> Zymosterol + NADP+ (R12405, EC 1.1.1.270). Catalysed by 17beta-estradiol 17-dehydrogenase / 3beta-hydroxysteroid 3-dehydrogenase: HSD17B7.
13) Zymosterol <=> 5alpha-Cholest-8-en-3beta-ol. Zymosterol + NADPH + H+ <=> 5alpha-Cholest-8-en-3beta-ol + NADP+ (R07498, EC 1.3.1.72). Catalysed by Delta24-sterol reductase: DHCR24 (117346884).
14) 5alpha-Cholest-8-en-3beta-ol => Lathosterol. Lathosterol <=> 5alpha-Cholest-8-en-3beta-ol (R03353, EC 5.3.3.5). Catalysed by cholestenol Delta-isomerase: EBP (117349821).
15) Lathosterol => 7-Dehydrocholesterol. Lathosterol + 2 Ferrocytochrome b5 + Oxygen + 2 H+ <=> 7-Dehydrocholesterol + 2 Ferricytochrome b5 + 2 H2O (R07215, EC 1.14.19.20). Catalysed by Delta7-sterol 5-desaturase: SC5D (117347713).
16) 7-Dehydrocholesterol => Cholesterol. Cholesterol + NAD+ <=> 7-Dehydrocholesterol + NADH + H+ (R01451, EC 1.3.1.21). Catalysed by 7-dehydrocholesterol reductase: DHCR7 (117351951). Alternatively: Cholesterol + NADP+ <=> 7-Dehydrocholesterol + NADPH + H+ (R01456, EC 1.3.1.21). Catalysed by 7-dehydrocholesterol reductase: DHCR7.

## Cholecalciferol biosynthesis (module M00103, complete in this genome)
1) 7-Dehydrocholesterol => Vitamin D3. 7-Dehydrocholesterol + hn <=> Vitamin D3 (R03311). Non-enzymatic.
2) Vitamin D3 => Calcidiol. Calcidiol + [Oxidized NADPH---hemoprotein reductase] + H2O <=> Vitamin D3 + [Reduced NADPH---hemoprotein reductase] + Oxygen (R03611, EC 1.14.14.24). Catalysed by vitamin D 25-hydroxylase: CYP2R1 (117352411).
3) Calcidiol => Calcitriol. Calcidiol + 2 Reduced adrenal ferredoxin + 2 H+ + Oxygen <=> Calcitriol + Oxidized adrenal ferredoxin + H2O (R03610, EC 1.14.15.18). Catalysed by calcidiol 1-monooxygenase (25-hydroxyvitamin D3 1alpha-hydroxylase): CYP27B1 (117357711).

## Further reactions
* Obtusifoliol => 4alpha-Methyl-5alpha-ergosta-8,14,24(28)-trien-3beta-ol. Obtusifoliol + 3 [Reduced NADPH---hemoprotein reductase] + 3 Oxygen <=> 4alpha-Methyl-5alpha-ergosta-8,14,24(28)-trien-3beta-ol + Formate + 3 [Oxidized NADPH---hemoprotein reductase] + 4 H2O (R05731, EC 1.14.14.154). Catalysed by sterol 14alpha-demethylase: CYP51A1.
* 4alpha-Methyl-5alpha-ergosta-8,14,24(28)-trien-3beta-ol => 4alpha-Methylfecosterol. 4alpha-Methyl-5alpha-ergosta-8,14,24(28)-trien-3beta-ol + NADPH + H+ <=> 4alpha-Methylfecosterol + NADP+ (R07483, EC 1.3.1.70). Catalysed by Delta14-sterol reductase: TM7SF2.
* 4alpha-Methylfecosterol <=> 24-Methylenelophenol (R07484, EC 5.3.3.5). Catalysed by cholestenol Delta-isomerase: EBP.
* Delta7-Avenasterol => 5-Dehydroavenasterol. Delta7-Avenasterol + 2 Ferrocytochrome b5 + Oxygen + 2 H+ <=> 5-Dehydroavenasterol + 2 Ferricytochrome b5 + 2 H2O (R07486, EC 1.14.19.20). Catalysed by Delta7-sterol 5-desaturase: SC5D.
* 5-Dehydroavenasterol <=> Isofucosterol (R07487, EC 1.3.1.21). Catalysed by 7-dehydrocholesterol reductase: DHCR7.
* Isofucosterol => beta-Sitosterol. Isofucosterol + NADPH + H+ <=> beta-Sitosterol + NADP+ (R07488, EC 1.3.1.-). Catalysed by Delta24-sterol reductase: DHCR24.
* Episterol => 5-Dehydroepisterol. Episterol + 2 Ferrocytochrome b5 + Oxygen + 2 H+ <=> 5-Dehydroepisterol + 2 Ferricytochrome b5 + 2 H2O (R07491, EC 1.14.19.20). Catalysed by Delta7-sterol 5-desaturase: SC5D.
* 5-Dehydroepisterol <=> 24-Methylenecholesterol (R07492, EC 1.3.1.21). Catalysed by 7-dehydrocholesterol reductase: DHCR7.
* 24-Methylenecholesterol => Campesterol. 24-Methylenecholesterol + NADPH + H+ <=> Campesterol + NADP+ (R07493, EC 1.3.1.-). Catalysed by Delta24-sterol reductase: DHCR24.
* Episterol => 5,7,24(28)-Ergostatrienol. Episterol + 2 Ferrocytochrome b5 + Oxygen + 2 H+ <=> 5,7,24(28)-Ergostatrienol + 2 Ferricytochrome b5 + 2 H2O (R07505). Catalysed by Delta7-sterol 5-desaturase: SC5D.
* 24-Methylenecholesterol => 24-epi-Campesterol. 24-Methylenecholesterol + NADPH + H+ <=> 24-epi-Campesterol + NADP+ (R11096, EC 1.3.1.-). Catalysed by Delta24-sterol reductase: DHCR24.
* Lanosterol <=> 24,25-Dihydrolanosterol. Lanosterol + NADPH + H+ <=> 24,25-Dihydrolanosterol + NADP+ (R03689, EC 1.3.1.72). Catalysed by Delta24-sterol reductase: DHCR24.
* Lanosterol => 4,4-Dimethyl-5alpha-cholesta-8,14,24-trien-3beta-ol. Lanosterol + 6 Reduced ferredoxin + 6 H+ + 3 Oxygen <=> 4,4-Dimethyl-5alpha-cholesta-8,14,24-trien-3beta-ol + Formate + 6 Oxidized ferredoxin + 4 H2O (R12323, EC 1.14.15.36). Catalysed by sterol 14alpha-demethylase: CYP51A1.
* 14-Demethyllanosterol <=> 4,4-Dimethyl-5alpha-cholesta-8-en-3beta-ol. 14-Demethyllanosterol + NADPH + H+ <=> 4,4-Dimethyl-5alpha-cholesta-8-en-3beta-ol + NADP+ (R07499, EC 1.3.1.72). Catalysed by Delta24-sterol reductase: DHCR24.
* Zymosterol <=> 5alpha-Cholesta-7,24-dien-3beta-ol (R04804, EC 5.3.3.5). Catalysed by cholestenol Delta-isomerase: EBP.
* 7-Dehydrodesmosterol <=> 7-Dehydrocholesterol. 7-Dehydrodesmosterol + NADPH + H+ <=> 7-Dehydrocholesterol + NADP+ (R07507, EC 1.3.1.72). Catalysed by Delta24-sterol reductase: DHCR24.
* Lathosterol <=> 5alpha-Cholesta-7,24-dien-3beta-ol. Lathosterol + NADP+ <=> 5alpha-Cholesta-7,24-dien-3beta-ol + NADPH + H+ (R05703, EC 1.3.1.72). Catalysed by Delta24-sterol reductase: DHCR24.
* Cholesterol <=> Desmosterol. Cholesterol + NADP+ <=> Desmosterol + H+ + NADPH (R01457, EC 1.3.1.72). Catalysed by Delta24-sterol reductase: DHCR24.
* Cholesterol <=> Cholesterol ester. Acyl-CoA + Cholesterol <=> CoA + Cholesterol ester (R01461, EC 2.3.1.26). Catalysed by sterol O-acyltransferase: SOAT1 (117346573), SOAT2 (117358099).
* Cholesterol ester => Cholesterol. Cholesterol ester + H2O <=> Cholesterol + Fatty acid (R01462, EC 3.1.1.13). Catalysed by lysosomal acid lipase/cholesteryl ester hydrolase: 117358694; bile salt-stimulated lipase: CEL (117367925).
* Calcidiol => Secalciferol. Calcidiol + 2 Reduced adrenal ferredoxin + 2 H+ + Oxygen <=> Secalciferol + 2 Oxidized adrenal ferredoxin + H2O (R09516, EC 1.14.15.16). Catalysed by vitamin D3 24-hydroxylase: 117356032, CYP24A1 (117368963).
* Calcitriol => Calcitetrol. Calcitriol + 2 Reduced adrenal ferredoxin + 2 H+ + Oxygen <=> Calcitetrol + 2 Oxidized adrenal ferredoxin + H2O (R09515, EC 1.14.15.16). Catalysed by vitamin D3 24-hydroxylase: 117356032, CYP24A1.

## Modules complete in this genome
* Cholecalciferol biosynthesis (M00103)
* Cholesterol biosynthesis, FPP => cholesterol (M00101)
